# Lipid metabolism > glycerolipid metabolism > glycerolipid degradation > phospholipase activities > phospholipase D activities > phospholipase D (PLD-beta/gamma)

Organism: Manihot esculenta
Source: MapMan bin assignment (MapMan store resource 540)

Genes assigned to this bin (2):
- LOC110616089 (phospholipase D beta 2)
- LOC110628200 (phospholipase D beta 1)

Identifier: 5.2.10.2.4.2
Parent bin: Lipid metabolism > glycerolipid metabolism > glycerolipid degradation > phospholipase activities > phospholipase D activities
